Glycerol degradation via glycerol kinase pathway in Marinobacter litoralis

Class: Polyol metabolism. Proteins placed by automatic annotation (unreviewed entries).

Sub-pathway: sn-glycerol 3-phosphate from glycerol
Step 1 of 1: glycerol kinase (EC 2.7.1.30). Genes: glpK (DOQ08_00941, A0A3M2RN34)
  glycerol + ATP = sn-glycerol 3-phosphate + ADP + H(+) [RHEA:21644]
